Organism: Lupinus albus
Source: MapMan bin assignment (PLAZA 5.0)

Subgroup 1 (13):
Lalb_Chr14g0372501, Lalb_Chr03g0031311, Lalb_Chr19g0138351, Lalb_Chr01g0002271, Lalb_Chr19g0138891, Lalb_Chr05g0212461, Lalb_Chr03g0026061, Lalb_Chr09g0321891, Lalb_Chr20g0109141, Lalb_Chr01g0016361, Lalb_Chr24g0396801, Lalb_Chr03g0025411, Lalb_Chr14g0369681

Subgroup 2 (25):
Lalb_Chr01g0005531, Lalb_Chr02g0146001, Lalb_Chr02g0158571, Lalb_Chr04g0252431, Lalb_Chr04g0259371, Lalb_Chr05g0222511, Lalb_Chr07g0180221, Lalb_Chr07g0180651, Lalb_Chr08g0244561, Lalb_Chr09g0331091, Lalb_Chr10g0094181, Lalb_Chr10g0103161, Lalb_Chr12g0199621, Lalb_Chr13g0299991, Lalb_Chr13g0300401, Lalb_Chr14g0362941, Lalb_Chr15g0078751, Lalb_Chr16g0387811, Lalb_Chr17g0342141, Lalb_Chr17g0344911, Lalb_Chr17g0345351, Lalb_Chr18g0047431, Lalb_Chr21g0308941, Lalb_Chr22g0360591, Lalb_Chr23g0268111

GATA trancription families (44):
Lalb_Chr01g0004341, Lalb_Chr01g0013141, Lalb_Chr01g0021751, Lalb_Chr02g0142221, Lalb_Chr03g0025381, Lalb_Chr03g0040841, Lalb_Chr04g0262921, Lalb_Chr05g0212491, Lalb_Chr05g0212781, Lalb_Chr05g0220951, Lalb_Chr06g0162391, Lalb_Chr07g0180811, Lalb_Chr08g0232061, Lalb_Chr08g0243021, Lalb_Chr09g0321981, Lalb_Chr09g0322361, Lalb_Chr09g0324191, Lalb_Chr09g0326931, Lalb_Chr09g0329841, Lalb_Chr10g0102761, Lalb_Chr11g0064521, Lalb_Chr11g0064891, Lalb_Chr12g0200991, Lalb_Chr13g0298321, Lalb_Chr13g0299731,
Lalb_Chr14g0364421, Lalb_Chr15g0089331, Lalb_Chr16g0377801, Lalb_Chr16g0379361, Lalb_Chr16g0386461, Lalb_Chr17g0344611, Lalb_Chr18g0045981, Lalb_Chr19g0128731, Lalb_Chr19g0129731, Lalb_Chr19g0137181, Lalb_Chr21g0306121, Lalb_Chr22g0350281, Lalb_Chr22g0359311, Lalb_Chr22g0360951, Lalb_Chr23g0269981, Lalb_Chr23g0269991, Lalb_Chr23g0272651, Lalb_Chr24g0394671, Lalb_Chr25g0280101

Subgroup 4 (16):
Lalb_Chr03g0028531, Lalb_Chr05g0216751, Lalb_Chr05g0225511, Lalb_Chr05g0225521, Lalb_Chr07g0179071, Lalb_Chr07g0190131, Lalb_Chr10g0099051, Lalb_Chr12g0198001, Lalb_Chr12g0208071, Lalb_Chr12g0208081, Lalb_Chr14g0375921, Lalb_Chr16g0382171, Lalb_Chr16g0389501, Lalb_Chr17g0341351, Lalb_Chr19g0136141, Lalb_Chr24g0393311

Subgroup 5 (63):
Lalb_Chr01g0004111, Lalb_Chr02g0154421, Lalb_Chr02g0157461, Lalb_Chr02g0159311, Lalb_Chr03g0026691, Lalb_Chr03g0042091, Lalb_Chr04g0254351, Lalb_Chr05g0213131, Lalb_Chr05g0216231, Lalb_Chr05g0218321, Lalb_Chr05g0218521, Lalb_Chr06g0168651, Lalb_Chr06g0172641, Lalb_Chr06g0175291, Lalb_Chr07g0178421, Lalb_Chr07g0182751, Lalb_Chr07g0186461, Lalb_Chr08g0235691, Lalb_Chr08g0240051, Lalb_Chr08g0240701, Lalb_Chr09g0322921, Lalb_Chr09g0322951, Lalb_Chr09g0325891, Lalb_Chr09g0327541, Lalb_Chr09g0327721,
Lalb_Chr09g0327731, Lalb_Chr10g0098311, Lalb_Chr11g0066491, Lalb_Chr11g0067031, Lalb_Chr11g0068381, Lalb_Chr11g0071341, Lalb_Chr12g0197371, Lalb_Chr12g0201601, Lalb_Chr12g0205171, Lalb_Chr13g0302671, Lalb_Chr13g0303181, Lalb_Chr15g0089921, Lalb_Chr16g0378181, Lalb_Chr16g0378371, Lalb_Chr16g0380741, Lalb_Chr16g0381561, Lalb_Chr16g0383531, Lalb_Chr16g0383901, Lalb_Chr17g0336181, Lalb_Chr17g0340791, Lalb_Chr17g0342791, Lalb_Chr18g0044521, Lalb_Chr18g0059481, Lalb_Chr18g0059761, Lalb_Chr19g0125441,
Lalb_Chr19g0132491, Lalb_Chr19g0137461, Lalb_Chr19g0137801, Lalb_Chr20g0117441, Lalb_Chr20g0121671, Lalb_Chr20g0121691, Lalb_Chr21g0311671, Lalb_Chr21g0318671, Lalb_Chr22g0349961, Lalb_Chr22g0350151, Lalb_Chr22g0351701, Lalb_Chr23g0271681, Lalb_Chr24g0394201

MapMan bin: RNA biosynthesis > transcriptional regulation > C2C2 transcription factor superfamily
Identifier: 15.5.1
Parent bin: RNA biosynthesis > transcriptional regulation
Child terms with annotated genes: RNA biosynthesis > transcriptional regulation > C2C2 transcription factor superfamily > transcription factor (BBX-DBB) (13); RNA biosynthesis > transcriptional regulation > C2C2 transcription factor superfamily > transcription factor (BBX-CO) (25); RNA biosynthesis > transcriptional regulation > C2C2 transcription factor superfamily > GATA trancription factor families (44); RNA biosynthesis > transcriptional regulation > C2C2 transcription factor superfamily > transcription factor (YABBY) (16); RNA biosynthesis > transcriptional regulation > C2C2 transcription factor superfamily > transcription factor (DOF) (63)
